Amino Acid Metabolism in Pseudomonas sabulinigri JCM 14963
Subsystem of EMBL GEMs Pseudomonas sabulinigri JCM 14963, a genome-scale metabolic model of Pseudomonas sabulinigri JCM 14963. It holds 5 reactions and 5 genes.
The model file names no subsystems; reactions are grouped by the subsystem or pathway that their identifiers have in BiGG, VMH, KEGG or MetaCyc, so a group may be only a fragment of its pathway.

1. L-alanine dehydrogenase, EC 1.4.1.1
   L-Alanine + H2O + Nicotinamide adenine dinucleotide => H+ + Nicotinamide adenine dinucleotide - reduced + Ammonium + Pyruvate  (cytosol)
   Genes: WP_092285993.1

2. Carboxyspermidine dehydrogenase, EC 1.5.1.43
   L-Aspartate 4-semialdehyde + H+ + Nicotinamide adenine dinucleotide phosphate - reduced + Putrescine => H2O + Nicotinamide adenine dinucleotide phosphate + Carboxyspermidine  (cytosol)
   Genes: WP_092287553.1

3. Carboxynorspermidine decarboxylase, EC 4.1.1.96
   H+ + Carboxyspermidine => CO2 + Spermidine  (cytosol)
   Genes: WP_092287552.1

4. Ornithine transacetylase, EC 2.3.1.35
   N2-Acetyl-L-ornithine + L-Glutamate <=> N-Acetyl-L-glutamate + Ornithine  (cytosol)
   Genes: WP_092285518.1

5. Phosphoserine:homoserine phosphotransferase
   L-Homoserine + O-Phospho-L-serine => O-Phospho-L-homoserine + L-Serine  (cytosol)
   Genes: WP_092285798.1

Genes: WP_092285993.1, WP_092287552.1, WP_092287553.1, WP_092285518.1, WP_092285798.1